Naphthalene degradation - Leminorella grimontii
KEGG pathway lgb00626
Organism: Leminorella grimontii (Prokaryotes > Bacteria > Enterobacteria > Leminorella)
Genes are placed on KEGG's reference pathway by orthology. The organism may not use every step.
Only part of this genome's gene assignments is listed here.
Class: Metabolism > Xenobiotics biodegradation and metabolism

Reactions
- 1-Hydroxymethylnaphthalene => 1-Naphthaldehyde. 1-Hydroxymethylnaphthalene + NAD+ <=> 1-Naphthaldehyde + NADH + H+ (R06917, EC 1.1.1.1). Catalysed by acetaldehyde dehydrogenase / alcohol dehydrogenase: adhE (V8L73_07965).
- (2-Naphthyl)methanol => 2-Naphthaldehyde. (2-Naphthyl)methanol + NAD+ <=> 2-Naphthaldehyde + NADH + H+ (R06927, EC 1.1.1.1). Catalysed by acetaldehyde dehydrogenase / alcohol dehydrogenase: adhE.
